# Lipid metabolism > sphingolipid biosynthesis > glycosylinositol phosphorylceramide (GIPC) biosynthesis > inositol phosphorylceramide glucuronosyltransferase (IPUT1)

Organism: Setaria italica
Source: MapMan bin assignment (PLAZA 5.0)

Genes assigned to this bin (1):
- Seita.7G167700

Identifier: 5.4.14.2
Parent bin: Lipid metabolism > sphingolipid biosynthesis > glycosylinositol phosphorylceramide (GIPC) biosynthesis
